Pathway: Virion - Human immunodeficiency virus - Canis lupus familiaris (dog)
KEGG pathway cfa03260
Organism: Canis lupus familiaris (dog) (Eukaryotes > Animals > Mammals > Carnivora)
Projected from a reference pathway through KEGG orthologs, so not all of it need apply to this organism.
Class: Genetic Information Processing > Information processing in viruses

[Genes]
- CCR5 (484789): C-C chemokine receptor type 5 [K04180]
- CXCR4 (119863891): C-X-C chemokine receptor type 4 [K04189]
- CD4 (403931): T-cell surface glycoprotein CD4 precursor [K06454]
- CD209 (485000): CD209 antigen [K06563]
